Organism: Carica papaya
Source: MapMan bin assignment (PLAZA 5.0)

Genes assigned to this bin (3):
- Cpa.g.sc182.28
- Cpa.g.sc10.24
- Cpa.g.sc61.12

MapMan bin: Cell cycle organisation > organellar DNA replication > genome stability maintenance > recombinase (RecA)
Identifier: 13.5.8.1
Parent bin: Cell cycle organisation > organellar DNA replication > genome stability maintenance
